Riboflavin/FAD biosynthesis in Zobellia galactanivorans DsiJT

Genome GCF_000973105.1 (Bacteroidota); 8 of 12 orthologous groups present.

- ribA, GTP cyclohydrolase II (COG0807; EC 3.5.4.25): ZOBGAL_RS21720 (WP_084724411.1, 376 aa)
- ArfB, 2-amino-5-formylamino-6-ribosylaminopyrimidin-4-one 5'-monophosphate deformylase (COG1402; EC 3.5.1.102): ZOBGAL_RS01525 (WP_013991710.1, 227 aa), ZOBGAL_RS03265 (WP_013992076.1, 254 aa), ZOBGAL_RS04880 (WP_013992406.1, 242 aa)
- RibD1, Diaminohydroxyphosphoribosylaminopyrimidine deaminase (COG0117; EC 3.5.4.26): ZOBGAL_RS22475 (WP_013996101.1, 361 aa)
- RibD2, 5-amino-6-(5-phosphoribosylamino)uracil reductase (COG1985; EC 1.1.1.193): ZOBGAL_RS22475 (WP_013996101.1, 361 aa)
- RibB, 3,4-dihydroxy-2-butanone 4-phosphate synthase (COG0108; EC 4.1.99.12): ZOBGAL_RS15650 (WP_013994649.1, 220 aa), ZOBGAL_RS21720 (WP_084724411.1, 376 aa)
- RibE, 6,7-dimethyl-8-ribityllumazine synthase (COG0054; EC 2.5.1.78): ZOBGAL_RS17360 (WP_013995021.1, 160 aa)
- RibC, Riboflavin synthase (COG0307; EC 2.5.1.9): ZOBGAL_RS07660 (WP_013992976.1, 198 aa)
- RibF1, FAD synthase (COG0196; EC 2.7.7.2): ZOBGAL_RS10095 (WP_013993494.1, 308 aa)
Not found in this genome: gch3 (COG2429), RibCA (COG1731), RifK (COG1339), RibL (COG0615)
